Pathway: Folate biosynthesis - Candidatus Riesia pediculicola
KEGG pathway rip00790
Organism: Candidatus Riesia pediculicola (Prokaryotes > Bacteria > Enterobacteria > Riesia)
Projected from a reference pathway through KEGG orthologs, so not all of it need apply to this organism.
Only part of this genome's gene assignments is listed here.
Class: Metabolism > Metabolism of cofactors and vitamins

Tetrahydrofolate biosynthesis, GTP => THF (module M00126, partly present):
1) GTP => Formamidopyrimidine nucleoside triphosphate. GTP + H2O <=> Formamidopyrimidine nucleoside triphosphate (R00428, EC 3.5.4.16). Catalysed by GTP cyclohydrolase IA: RIEPE_0570.
2) Formamidopyrimidine nucleoside triphosphate => 2,5-Diaminopyrimidine nucleoside triphosphate. Formamidopyrimidine nucleoside triphosphate + H2O <=> 2,5-Diaminopyrimidine nucleoside triphosphate + Formate (R05046, EC 3.5.4.16). Catalysed by GTP cyclohydrolase IA: RIEPE_0570.
3) 2,5-Diaminopyrimidine nucleoside triphosphate <=> 2,5-Diamino-6-(5'-triphosphoryl-3',4'-trihydroxy-2'-oxopentyl)-amino-4-oxopyrimidine (R05048, EC 3.5.4.16). Catalysed by GTP cyclohydrolase IA: RIEPE_0570.
4) 2,5-Diamino-6-(5'-triphosphoryl-3',4'-trihydroxy-2'-oxopentyl)-amino-4-oxopyrimidine => 7,8-Dihydroneopterin 3'-triphosphate. 7,8-Dihydroneopterin 3'-triphosphate + H2O <=> 2,5-Diamino-6-(5'-triphosphoryl-3',4'-trihydroxy-2'-oxopentyl)-amino-4-oxopyrimidine (R04639, EC 3.5.4.16). Catalysed by GTP cyclohydrolase IA: RIEPE_0570.
5) 7,8-Dihydroneopterin 3'-triphosphate => Dihydroneopterin phosphate. Reaction R04638.
6) Dihydroneopterin phosphate => 7,8-Dihydroneopterin. Reaction R04621.
7) 7,8-Dihydroneopterin => 6-(Hydroxymethyl)-7,8-dihydropterin. 7,8-Dihydroneopterin <=> Glycolaldehyde + 6-(Hydroxymethyl)-7,8-dihydropterin (R03504, EC 4.1.2.25). Catalysed by 7,8-dihydroneopterin aldolase/epimerase/oxygenase: folB1 (RIEPE_0582), folB2 (RIEPE_0592).
8) 6-(Hydroxymethyl)-7,8-dihydropterin => 6-Hydroxymethyl-7,8-dihydropterin diphosphate. ATP + 6-(Hydroxymethyl)-7,8-dihydropterin <=> AMP + 6-Hydroxymethyl-7,8-dihydropterin diphosphate (R03503, EC 2.7.6.3). Catalysed by 2-amino-4-hydroxy-6-hydroxymethyldihydropteridine diphosphokinase: folK (RIEPE_0206).
9) From the product of step 7: 6-(Hydroxymethyl)-7,8-dihydropterin => Dihydropteroate. 6-(Hydroxymethyl)-7,8-dihydropterin + 4-Aminobenzoate <=> Dihydropteroate + H2O (R03066, EC 2.5.1.15). Catalysed by dihydropteroate synthase: folP (RIEPE_0275).
10) From the product of step 8: 6-Hydroxymethyl-7,8-dihydropterin diphosphate => Dihydropteroate. 6-Hydroxymethyl-7,8-dihydropterin diphosphate + 4-Aminobenzoate <=> Diphosphate + Dihydropteroate (R03067, EC 2.5.1.15). Catalysed by dihydropteroate synthase: folP.
11) Dihydropteroate => Dihydrofolate. ATP + Dihydropteroate + L-Glutamate <=> ADP + Orthophosphate + Dihydrofolate (R02237, EC 6.3.2.12, 6.3.2.17). Catalysed by dihydrofolate synthase / folylpolyglutamate synthase: folC (RIEPE_0507).
12) Dihydrofolate <=> Tetrahydrofolate. Tetrahydrofolate + NAD+ <=> Dihydrofolate + NADH + H+ (R00936, EC 1.5.1.3). Catalysed by dihydrofolate reductase: folA (RIEPE_0377). Alternatively: Tetrahydrofolate + NADP+ <=> Dihydrofolate + NADPH + H+ (R00939, EC 1.5.1.3). Catalysed by dihydrofolate reductase: folA.

Further reactions:
  GTP => 2,5-Diamino-6-(5-phospho-D-ribosylamino)pyrimidin-4(3H)-one. GTP + 4 H2O <=> Formate + 2,5-Diamino-6-(5-phospho-D-ribosylamino)pyrimidin-4(3H)-one + 2 Orthophosphate (R00425, EC 3.5.4.25). Catalysed by GTP cyclohydrolase II: ribA (RIEPE_0290).
  7,8-Dihydroneopterin => 7,8-Dihydroxanthopterin. 7,8-Dihydroneopterin + Oxygen <=> 7,8-Dihydroxanthopterin + Formate + Glycolaldehyde (R11037, EC 1.13.11.81). Catalysed by 7,8-dihydroneopterin aldolase/epimerase/oxygenase: folB1, folB2.
  7,8-Dihydroneopterin <=> 7,8-Dihydromonapterin (R11073, EC 5.1.99.8). Catalysed by 7,8-dihydroneopterin aldolase/epimerase/oxygenase: folB1, folB2.
  Dihydrofolate <=> Folate. Dihydrofolate + NAD+ <=> Folate + NADH + H+ (R02235, EC 1.5.1.3). Catalysed by dihydrofolate reductase: folA.
  Folate => Tetrahydrofolate. Tetrahydrofolate + 2 NAD+ <=> Folate + 2 NADH + 2 H+ (R00937, EC 1.5.1.3). Catalysed by dihydrofolate reductase: folA.
  Tetrahydrofolate <=> THF-L-glutamate. ATP + Tetrahydrofolate + L-Glutamate <=> ADP + Orthophosphate + THF-L-glutamate (R00942, EC 6.3.2.17). Catalysed by dihydrofolate synthase / folylpolyglutamate synthase: folC.
  Folate => Tetrahydrofolate. Tetrahydrofolate + 2 NADP+ <=> Folate + 2 NADPH + 2 H+ (R00940, EC 1.5.1.3). Catalysed by dihydrofolate reductase: folA.
  Dihydrofolate <=> Folate. Dihydrofolate + NADP+ <=> Folate + NADPH + H+ (R02236, EC 1.5.1.3). Catalysed by dihydrofolate reductase: folA.
  7,8-Dihydrobiopterin => Tetrahydrobiopterin. Tetrahydrobiopterin + NADP+ <=> 7,8-Dihydrobiopterin + NADPH + H+ (R11765, EC 1.5.1.3). Catalysed by dihydrofolate reductase: folA.
  Chorismate => 4-Amino-4-deoxychorismate. Chorismate + L-Glutamine <=> 4-Amino-4-deoxychorismate + L-Glutamate (R01716, EC 2.6.1.85). Catalysed by para-aminobenzoate synthetase component II: pabA (RIEPE_0066); para-aminobenzoate synthetase component I: pabB (RIEPE_0103).
  4-Amino-4-deoxychorismate => 4-Aminobenzoate. 4-Amino-4-deoxychorismate <=> 4-Aminobenzoate + Pyruvate (R05553, EC 4.1.3.38). Catalysed by 4-amino-4-deoxychorismate lyase: RIEPE_0398.
  THF-polyglutamate <=> THF-polyglutamate. ATP + THF-polyglutamate(n) + L-Glutamate <=> ADP + Orthophosphate + THF-polyglutamate(n+1) (R04241, EC 6.3.2.17). Catalysed by dihydrofolate synthase / folylpolyglutamate synthase: folC.
